Organism: Brassica napus

Inferred computationally, by protein orthology, from the curated rice pathway; names of forms and residue numbers follow that pathway's proteins.

Steps:

1. Naringenin 3-dioxygenase
naringenin + O2 + 2OG -> CO2 + SUCCA + dihydrokaempferol
Location: cytosol
Enzyme or catalyst: Homologues of naringenin,2-oxoglutarate 3-dioxygenase (LOC_OS04G56700.1), flavanone 3-dioxygenase activity (EC 1.14.11.9)
Where:
  naringenin = (S)-naringenin
  2OG = 2-oxoglutarate(2-)
  SUCCA = succinate(2-)
  Homologues of naringenin,2-oxoglutarate 3-dioxygenase (LOC_OS04G56700.1) = any of GSBRNA2T00151310001, F3H-2, GSBRNA2T00126454001, LOC106444347, LOC111197703

Genes (5): F3H-2, GSBRNA2T00126454001, GSBRNA2T00151310001, LOC106444347, LOC111197703

Pathway: Flavonoid biosynthesis
Plant Reactome R-BNA-1119531; GO: flavonoid biosynthetic process (GO:0009813)

Part of: Secondary metabolism